Organism: Eucalyptus grandis
Source: MapMan bin assignment (MapMan 3, Phytozome 201)

Glycerol kinase (1):
LOC104423193

Glycerol-3-phosphate dehydrogenase (2):
LOC104444743 LOC104454574

Subgroup 3 (1):
- 1-monohexadecanoglycerol

Subgroup 4 (1):
1-monooctodecanoglycerol

MapMan bin: lipid metabolism > glyceral metabolism
Identifier: 11.5
Parent bin: lipid metabolism
Child terms with annotated genes: lipid metabolism > glyceral metabolism > glycerol kinase (1); lipid metabolism > glyceral metabolism > Glycerol-3-phosphate dehydrogenase (NAD+) (2); lipid metabolism > glyceral metabolism (1); lipid metabolism > glyceral metabolism (1)
